A KEGG organism pathway
Organism: Acinetobacter yuyunsongii (Prokaryotes > Bacteria > other Gammaproteobacteria > Acinetobacter)
Projected from a reference pathway through KEGG orthologs, so not all of it need apply to this organism.
Only part of this genome's gene assignments is listed here.

Reactions
  5-Phospho-alpha-D-ribose 1-diphosphate <=> 1-(5-Phospho-D-ribosyl)-ATP. 1-(5-Phospho-D-ribosyl)-ATP + Diphosphate <=> ATP + 5-Phospho-alpha-D-ribose 1-diphosphate (R01071, EC 2.4.2.17). Catalysed by ATP phosphoribosyltransferase: hisG (ABLB98_02745).
  3-(Imidazol-4-yl)-2-oxopropyl phosphate <=> L-Histidinol phosphate. L-Histidinol phosphate + 2-Oxoglutarate <=> 3-(Imidazol-4-yl)-2-oxopropyl phosphate + L-Glutamate (R03243, EC 2.6.1.9). Catalysed by histidinol-phosphate aminotransferase: hisC (ABLB98_02760).
  L-Histidinol => L-Histidinal. L-Histidinol + NAD+ <=> L-Histidinal + NADH + H+ (R03012, EC 1.1.1.23). Catalysed by histidinol dehydrogenase: hisD (ABLB98_02755).
  L-Histidinal => L-Histidine. L-Histidinal + H2O + NAD+ <=> L-Histidine + NADH + H+ (R01163, EC 1.1.1.23). Catalysed by histidinol dehydrogenase: hisD.
  L-Glutamate + L-Cysteine => gamma-L-Glutamyl-L-cysteine. ATP + L-Glutamate + L-Cysteine <=> ADP + Orthophosphate + gamma-L-Glutamyl-L-cysteine (R00894, EC 6.3.2.2). Catalysed by glutamate---cysteine ligase: gshA (ABLB98_13630).

Name of this pathway: Histidine metabolism - Acinetobacter yuyunsongii
KEGG pathway ayu00340
Class: Metabolism > Amino acid metabolism
